AGORA2 Bacteroides sp 1 1 6: Glycine, serine, alanine, and threonine metabolism
Organism: Bacteroides sp 1 1 6
18 reactions and 21 genes.

1. aspartate kinase, irreversible
   L-aspartate + ATP -> 4-Phospho-L-aspartate + ADP  (cytosol)
   Genes: 469586.3.4370.peg or 469586.3.4413.peg

2. aspartate-semialdehyde dehydrogenase, EC 1.2.1.11
   L-Aspartate 4-semialdehyde + NADP+ + phosphate <-> 4-Phospho-L-aspartate + H+ + NADPH  (cytosol)
   Genes: 469586.3.3438_2.peg

3. Choline sulfate sulfohydrolase, EC 3.1.6.6
   Choline sulfate + H2O -> Choline + H+ + sulfate  (cytosol)
   Genes: 469586.3.peg.1744 or 469586.3.peg.3071 or 469586.3.peg.3598

4. homoserine dehydrogenase (NADH), EC 1.1.1.3
   L-homoserine + NAD+ <-> L-Aspartate 4-semialdehyde + H+ + NADH  (cytosol)
   Genes: 469586.3.4370_1.peg

5. homoserine dehydrogenase (NADPH), EC 1.1.1.3
   L-homoserine + NADP+ <-> L-Aspartate 4-semialdehyde + H+ + NADPH  (cytosol)
   Genes: 469586.3.4370.peg

6. homoserine kinase, EC 2.7.1.39
   ATP + L-homoserine -> ADP + H+ + O-phosphonato-L-homoserine(2-)  (cytosol)
   Genes: 469586.3.4369_7.peg

7. Threonine Synthase, EC 4.2.3.1
   H2O + O-phosphonato-L-homoserine(2-) -> phosphate + L-threonine  (cytosol)
   Genes: 469586.3.4368.peg

8. Threonine aldolase
   L-threonine -> Acetaldehyde + Glycine  (cytosol)
   Genes: 469586.3.4062.peg

9. glycine-cleavage complex, EC 1.4.4.2
   Glycine + H+ + Lipoylprotein -> S-Aminomethyldihydrolipoylprotein + CO2  (cytosol)
   Genes: 469586.3.peg.324

10. glycine cleavage complex, EC 2.1.2.10
   S-Aminomethyldihydrolipoylprotein + 5,6,7,8-Tetrahydrofolate -> Dihydrolipolprotein + 5,10-Methylenetetrahydrofolate + Ammonium  (cytosol)
   Genes: 469586.3.peg.4660 and 469586.3.peg.4889

11. glycine-cleavage complex, EC 1.8.1.4
   Dihydrolipolprotein + NAD+ -> H+ + Lipoylprotein + NADH  (cytosol)
   Genes: 469586.3.peg.1910 or (469586.3.peg.324 and 469586.3.peg.4660) or 469586.3.peg.4660

12. Glycine Hydroxymethyltransferase, Reversible, EC 2.1.2.1
   L-serine + 5,6,7,8-Tetrahydrofolate <-> Glycine + H2O + 5,10-Methylenetetrahydrofolate  (cytosol)
   Genes: 469586.3.730.peg

13. glycine C-acetyltransferase, EC 2.3.1.29
   Acetyl-CoA + Glycine <-> L-2-amino-3-oxobutanoic acid + CoA  (cytosol)
   Genes: 469586.3.4409_4.peg or 469586.3.609_5.peg

14. L-2-amino-3-oxobutanoate decarboxylation (spontaneous), EC 1.1.1.381
   L-2-amino-3-oxobutanoic acid + H+ -> ammonioacetone + CO2  (cytosol)

15. L-threonine dehydrogenase, EC 1.1.1.103
   NAD+ + L-threonine -> L-2-amino-3-oxobutanoic acid + H+ + NADH  (cytosol)
   Genes: 469586.3.4408.peg

16. 3-Phospho-D-glycerateNAD+ 2-oxidoreductase, EC 1.1.1.95
   3-Phospho-D-glycerate + NAD+ <-> 3-phosphonatooxypyruvate(3-) + H+ + NADH  (cytosol)
   Genes: 469586.3.263.peg

17. Phosphoserine Transaminase, EC 2.6.1.52
   3-phosphonatooxypyruvate(3-) + L-glutamate -> 2-Oxoglutarate + O-Phospho-L-serine  (cytosol)
   Genes: 469586.3.318_2.peg

18. Phosphoserine Phosphatase (L-Serine), EC 3.1.3.3
   H2O + O-Phospho-L-serine -> phosphate + L-serine  (cytosol)
   Genes: 469586.3.633_4.peg

Genes: 469586.3.3438_2.peg, 469586.3.4370.peg, 469586.3.4413.peg, 469586.3.peg.1744, 469586.3.peg.3071, 469586.3.peg.3598, 469586.3.peg.324, 469586.3.peg.4660, 469586.3.peg.4889, 469586.3.peg.1910, 469586.3.730.peg, 469586.3.4409_4.peg, 469586.3.609_5.peg, 469586.3.4370_1.peg, 469586.3.4369_7.peg, 469586.3.263.peg, 469586.3.318_2.peg, 469586.3.633_4.peg, 469586.3.4062.peg, 469586.3.4408.peg, 469586.3.4368.peg